One subsystem of EMBL GEMs Desulfotomaculum alcoholivorax DSM 16058, a genome-scale metabolic model of Desulfotomaculum alcoholivorax DSM 16058: 7 reactions and 11 genes.
The model file names no subsystems; reactions are grouped by the subsystem or pathway that their identifiers have in BiGG, VMH, KEGG or MetaCyc, so a group may be only a fragment of its pathway.

1. Quinon:iron(III) oxidoreductase
   2 Fe3+ [extracellular space] + Ubiquinol [cytosol] -> 2 Fe2+ [extracellular space] + 2 H+ [extracellular space] + Ubiquinone [cytosol]

2. Flavodoxin : nadp reductase
   2 Flavodoxin reduced + H+ + NADH + 2 NADP+ <-> 2 Flavodoxin semi oxidized + NAD+ + 2 NADPH  (cytosol)

3. NADH dehydrogenase
   3 H+ [cytosol] + NADH [cytosol] + Ubiquinone [cytosol] -> NAD+ [cytosol] + 2 H+ [extracellular space] + Ubiquinol [cytosol]
   Genes: WP_027364045.1 or WP_027365479.1 or WP_051273254.1

4. Ferredoxin NADH linked hydrogenase
   3 H+ + NADH + Ferredoxin (reduced form 4:2) -> 2 H2 + NAD+ + Ferredoxin (oxidized form 4:2)  (cytosol)
   Genes: (WP_027364045.1 and WP_027364046.1 and WP_034629653.1) or (WP_027364164.1 and WP_027364165.1 and WP_027365987.1)

5. Ferredoxin NADPH linked hydrogenase
   2 H2 + NADP+ + Ferredoxin (oxidized form 4:2) <-> 3 H+ + NADPH + Ferredoxin (reduced form 4:2)  (cytosol)
   Genes: WP_027364045.1 and WP_027364046.1 and WP_034629653.1

6. Rubredoxin oxidoreductase
   NADH + 2 Rubredoxin oxidized -> H+ + NAD+ + 2 Rubredoxin reduced  (cytosol)
   Genes: WP_027363466.1 and WP_081410961.1

7. Rubredoxin oxygen reductase
   4 H+ + O2 + 4 Rubredoxin reduced -> 2 H2O + 4 Rubredoxin oxidized  (cytosol)
   Genes: WP_027365455.1 and WP_081410961.1

Subsystem: Energy Metabolism